Proline biosynthesis in Nordella HKS 07

Genome GCF_011046735.1 (Alphaproteobacteria); 4 of 4 orthologous groups present.

- ProB, Glutamate 5-kinase (COG0263; EC 2.7.2.11): G5V57_RS09115 (WP_165167197.1, 375 aa)
  L-glutamate + ATP = L-glutamyl 5-phosphate + ADP
- ProA, Gamma-glutamyl phosphate reductase (COG0014; EC 1.2.1.41): G5V57_RS09120 (WP_256378654.1, 426 aa)
  L-glutamate 5-semialdehyde + phosphate + NADP(+) = L-glutamyl 5-phosphate + NADPH + H(+)
- ProC, Pyrroline-5-carboxylate reductase (COG0345; EC 1.5.1.2): G5V57_RS01090 (WP_165165799.1, 273 aa)
  (1) L-proline + NAD(+) = (S)-1-pyrroline-5-carboxylate + NADH + 2 H(+). (2) L-proline + NADP(+) = (S)-1-pyrroline-5-carboxylate + NADPH + 2 H(+)
- OCDMu, Ornithine cyclodeaminase (COG2423; EC 4.3.1.12): G5V57_RS02070 (WP_165165973.1, 339 aa), G5V57_RS07145 (WP_165166855.1, 336 aa), G5V57_RS08430 (WP_206530230.1, 329 aa), G5V57_RS13815 (WP_165168059.1, 306 aa), G5V57_RS20355 (WP_165169379.1, 352 aa), G5V57_RS21455 (WP_165169583.1, 305 aa)
  L-ornithine = L-proline + NH4(+)
